Methylglyoxal Metabolism in Lysobacter arseniciresistens ZS79
Subsystem of EMBL GEMs Lysobacter arseniciresistens ZS79, a genome-scale metabolic model of Lysobacter arseniciresistens ZS79. It holds 4 reactions and 5 genes.
The model file names no subsystems; reactions are grouped by the subsystem or pathway that their identifiers have in BiGG, VMH, KEGG or MetaCyc, so a group may be only a fragment of its pathway.

- Dihydroxyacetone phosphate -> Methylglyoxal + Phosphate in the cytosol. Methylglyoxal synthase (EC 4.2.3.3), encoded by WP_052101434.1 (can also be spontaneous).
- H+ + Methylglyoxal + NADPH -> Acetol + NADP+ in the cytosol. Aldose reductase (methylglyoxal) (EC 1.1.1.-), encoded by WP_036207585.1.
- Reduced glutathione + Methylglyoxal -> (R)-S-Lactoylglutathione in the cytosol. Lactoylglutathione lyase (EC 4.4.1.5), encoded by WP_036212450.1.
- H2O + (R)-S-Lactoylglutathione -> Reduced glutathione + H+ + D-Lactate in the cytosol. Hydroxyacylglutathione hydrolase (EC 3.1.2.6), encoded by WP_036208456.1 or WP_036210686.1.

Genes: WP_036207585.1, WP_036208456.1, WP_036210686.1, WP_036212450.1, WP_052101434.1